Peroxisome - Chrysoperla carnea
KEGG pathway ccrn04146
Organism: Chrysoperla carnea (Eukaryotes > Animals > Insects > other Insecta)
Derived from the reference map by orthology, which does not show that the pathway is active here.
Class: Cellular Processes > Transport and catabolism

Peroxisomes are essential organelles that play a key role in redox signalling and lipid homeostasis. They contribute to many crucial metabolic processes such as fatty acid oxidation, biosynthesis of ether lipids and free radical detoxification. The biogenesis of peroxisomes starts with the early peroxins PEX3, PEX16 and PEX19 and proceeds via several steps. The import of membrane proteins into peroxisomes needs PEX19 for recognition, targeting and insertion via docking at PEX3. Matrix proteins in the cytosol are recognized by peroxisomal targeting signals (PTS) and transported to the docking complex at the peroxisomal membrane. Peroxisomes' deficiencies lead to severe and often fatal inherited peroxisomal disorders (PD). PDs are usually classified in two groups. The first group is disorders of peroxisome biogenesis which include Zellweger syndrome, and the second group is single peroxisomal enzyme deficiencies.

Interactions and regulation (reference wiring, genes placed by orthology):
Key: -> activation, -| inhibition, => induced expression, =| repressed expression, --- binding, -+- dissociation, ..> indirect effect, -/- lost interaction, ... state change.
Pex1 is linked to Pex6 (relation type not given)
Pex13 is linked to Pex14 (relation type not given)
Pex5 is linked to Pex14 (relation type not given)

Genes:
Idh (123294471): isocitrate dehydrogenase [NADP] cytoplasmic [K00031; EC 1.1.1.42]
123304365: isocitrate dehydrogenase [NADP], mitochondrial-like [K00031; EC 1.1.1.42]
123294646: xanthine dehydrogenase-like [K00106; EC 1.17.1.4, 1.17.3.2]
123294737: indole-3-acetaldehyde oxidase-like [K00106; EC 1.17.1.4, 1.17.3.2]
123295492: xanthine dehydrogenase-like [K00106; EC 1.17.1.4, 1.17.3.2]
123296600: xanthine dehydrogenase-like [K00106; EC 1.17.1.4, 1.17.3.2]
123296601: xanthine dehydrogenase-like [K00106; EC 1.17.1.4, 1.17.3.2]
ry (123296897): xanthine dehydrogenase isoform X1 [K00106; EC 1.17.1.4, 1.17.3.2]
123296898: xanthine dehydrogenase-like [K00106; EC 1.17.1.4, 1.17.3.2]
123296899: xanthine dehydrogenase-like [K00106; EC 1.17.1.4, 1.17.3.2]
123291732: peroxisomal acyl-coenzyme A oxidase 3-like [K00232; EC 1.3.3.6]
123293914: peroxisomal acyl-coenzyme A oxidase 3-like [K00232; EC 1.3.3.6]
123295107: peroxisomal acyl-coenzyme A oxidase 3-like [K00232; EC 1.3.3.6]
123299588: peroxisomal acyl-coenzyme A oxidase 3-like [K00232; EC 1.3.3.6]
123302340: probable peroxisomal acyl-coenzyme A oxidase 1 [K00232; EC 1.3.3.6]
Daao1 (123297767): D-aspartate oxidase [K00272; EC 1.4.3.1]
123292112: D-amino-acid oxidase-like [K00273; EC 1.4.3.3]
123292113: D-aspartate oxidase-like [K00273; EC 1.4.3.3]
123291954: peroxisomal N(1)-acetyl-spermine/spermidine oxidase-like [K00308; EC 1.5.3.13]
123293205: probable alpha-ketoglutarate-dependent hypophosphite dioxygenase [K00477; EC 1.14.11.18]
123299571: phytanoyl-CoA dioxygenase, peroxisomal-like [K00477; EC 1.14.11.18]
123299572: phytanoyl-CoA dioxygenase, peroxisomal-like [K00477; EC 1.14.11.18]
123299218: carnitine O-acetyltransferase-like [K00624; EC 2.3.1.7]
Dhap-at (123292960): dihydroxyacetone phosphate acyltransferase [K00649; EC 2.3.1.42]
Agps (123294467): alkyldihydroxyacetonephosphate synthase [K00803; EC 2.5.1.26]
Agxt (123295262): alanine--glyoxylate aminotransferase [K00830; EC 2.6.1.44, 2.6.1.45, 2.6.1.51]
123301483: mevalonate kinase [K00869; EC 2.7.1.36]
123295696: hydroxymethylglutaryl-CoA lyase, mitochondrial [K01640; EC 4.1.3.4]
Amacr (123305550): alpha-methylacyl-CoA racemase [K01796; EC 5.1.99.4]
123300961: long-chain-fatty-acid--CoA ligase 1 isoform X1 [K01897; EC 6.2.1.3]
Acsl (123303016): long-chain-fatty-acid--CoA ligase 4 isoform X1 [K01897; EC 6.2.1.3]
123295367: catalase-like isoform X1 [K03781; EC 1.11.1.6]
123295371: catalase-like isoform X1 [K03781; EC 1.11.1.6]
123297610: catalase-like [K03781; EC 1.11.1.6]
123299251: catalase-like isoform X1 [K03781; EC 1.11.1.6]
Sod2 (123301613): superoxide dismutase [Mn] 1, mitochondrial isoform X1 [K04564; EC 1.15.1.1]
123294886: superoxide dismutase [Cu-Zn]-like [K04565; EC 1.15.1.1]
123296995: superoxide dismutase [Cu-Zn]-like [K04565; EC 1.15.1.1]
Sod1 (123300965): superoxide dismutase [Cu-Zn] [K04565; EC 1.15.1.1]
ABCD (123305349): ATP-binding cassette sub-family D member [K05676; EC 7.6.2.4]
Pmp70 (123303494): ATP-binding cassette sub-family D member 3 [K05677; EC 7.6.2.4]
Pex2 (123305963): peroxin-2 [K06664; EC 2.3.2.27, 2.3.2.36]
ScpX (123300145): sterol carrier protein 2 isoform X1 [K08764; EC 2.3.1.176]
Prx5 (123295227): peroxiredoxin-5, mitochondrial [K11187; EC 1.11.1.24]
Hao (123299981): peroxisomal (S)-2-hydroxy-acid oxidase GLO1 [K11517; EC 1.1.3.15]
Hacl (123300906): 2-hydroxyacyl-CoA lyase 1 [K12261; EC 4.1.2.63]
123300189: peroxisomal multifunctional enzyme type 2 isoform X1 [K12405; EC 1.1.1.-, 4.2.1.107, 4.2.1.119]
123292390: delta(3,5)-Delta(2,4)-dienoyl-CoA isomerase, mitochondrial [K12663; EC 5.3.3.21]
Dci (123297615): enoyl-CoA delta isomerase 2 [K13239; EC 5.3.3.8]
123297280: probable phosphomevalonate kinase [K13273; EC 2.7.4.2]
123302275: peroxiredoxin 1-like [K13279; EC 1.11.1.24]
123302388: peroxiredoxin 1-like isoform X1 [K13279; EC 1.11.1.24]
Pex16 (123299326): peroxin-16 [K13335]
Pex3 (123293170): peroxin-3 [K13336]
Pex19 (123299920): peroxin-19 [K13337]
Pex1 (123293283): peroxin-1 [K13338; EC 3.6.4.-]
Pex6 (123291581): peroxin-6 [K13339; EC 3.6.4.-]
Pex5 (123302502): peroxin-5 [K13342]
Pex14 (123295745): peroxin-14 [K13343]
Pex13 (123305420): peroxin-13 [K13344]
Pex12 (123301873): peroxin-12 [K13345]
Pex10 (123291369): peroxin-10 [K13346; EC 2.3.2.27]
123294514: mpv17-like protein [K13348]
123298331: Mpv17-like protein [K13349]
123298571: peroxin-11C [K13353]
PMP34 (123297303): solute carrier family 25 (peroxisomal adenine nucleotide transporter), member 17 [K13354]
123291401: putative fatty acyl-CoA reductase CG5065 [K13356; EC 1.2.1.84]
123291402: putative fatty acyl-CoA reductase CG5065 [K13356; EC 1.2.1.84]
123291404: fatty acyl-CoA reductase 1-like [K13356; EC 1.2.1.84]
123291405: fatty acyl-CoA reductase 1-like [K13356; EC 1.2.1.84]
123292307: fatty acyl-CoA reductase 1-like isoform X1 [K13356; EC 1.2.1.84]
123292884: fatty acyl-CoA reductase wat-like [K13356; EC 1.2.1.84]
123292885: fatty acyl-CoA reductase 1-like [K13356; EC 1.2.1.84]
123292886: fatty acyl-CoA reductase wat-like [K13356; EC 1.2.1.84]
123292887: fatty acyl-CoA reductase 1-like [K13356; EC 1.2.1.84]
123292888: fatty acyl-CoA reductase 1-like [K13356; EC 1.2.1.84]
123294105: fatty acyl-CoA reductase 1-like [K13356; EC 1.2.1.84]
123294321: fatty acyl-CoA reductase 1-like [K13356; EC 1.2.1.84]
123295021: fatty acyl-CoA reductase 1-like [K13356; EC 1.2.1.84]
123295026: fatty acyl-CoA reductase 1-like [K13356; EC 1.2.1.84]
123295032: fatty acyl-CoA reductase 1-like [K13356; EC 1.2.1.84]
123295038: fatty acyl-CoA reductase 1-like [K13356; EC 1.2.1.84]
123295045: putative fatty acyl-CoA reductase CG5065 [K13356; EC 1.2.1.84]
123295046: fatty acyl-CoA reductase 1-like [K13356; EC 1.2.1.84]
123295100: putative fatty acyl-CoA reductase CG5065 [K13356; EC 1.2.1.84]
123295344: putative fatty acyl-CoA reductase CG5065 [K13356; EC 1.2.1.84]
123297524: fatty acyl-CoA reductase wat-like [K13356; EC 1.2.1.84]
123297588: fatty acyl-CoA reductase wat-like [K13356; EC 1.2.1.84]
123297659: fatty acyl-CoA reductase wat-like [K13356; EC 1.2.1.84]
123297836: putative fatty acyl-CoA reductase CG5065 [K13356; EC 1.2.1.84]
123297837: putative fatty acyl-CoA reductase CG5065 [K13356; EC 1.2.1.84]
123298085: fatty acyl-CoA reductase wat-like [K13356; EC 1.2.1.84]
123298186: fatty acyl-CoA reductase 1-like [K13356; EC 1.2.1.84]
123298270: fatty acyl-CoA reductase wat-like [K13356; EC 1.2.1.84]
123298633: fatty acyl-CoA reductase wat-like [K13356; EC 1.2.1.84]
123298886: putative fatty acyl-CoA reductase CG5065 [K13356; EC 1.2.1.84]
123298887: putative fatty acyl-CoA reductase CG5065 [K13356; EC 1.2.1.84]
123299248: putative fatty acyl-CoA reductase CG5065 [K13356; EC 1.2.1.84]
123299621: putative fatty acyl-CoA reductase CG8306 [K13356; EC 1.2.1.84]
123299973: putative fatty acyl-CoA reductase CG5065 [K13356; EC 1.2.1.84]
123300137: fatty acyl-CoA reductase 1-like [K13356; EC 1.2.1.84]
123300362: putative fatty acyl-CoA reductase CG5065 [K13356; EC 1.2.1.84]
123300363: putative fatty acyl-CoA reductase CG5065 [K13356; EC 1.2.1.84]
123300565: putative fatty acyl-CoA reductase CG5065 [K13356; EC 1.2.1.84]
123301087: fatty acyl-CoA reductase 1-like [K13356; EC 1.2.1.84]
123301209: putative fatty acyl-CoA reductase CG5065 [K13356; EC 1.2.1.84]
123302955: fatty acyl-CoA reductase 1-like [K13356; EC 1.2.1.84]
123302956: fatty acyl-CoA reductase 1-like [K13356; EC 1.2.1.84]
